1,6-anhydro-N-acetylmuramate degradation in Palleronia caenipelagi

Class: Amino-sugar metabolism. Proteins placed by automatic annotation (unreviewed entries).

Member: anhydro-N-acetylmuramic acid kinase (EC 2.7.1.170). Genes: anmK (FEV53_02060, A0A547Q9B7)
  1,6-anhydro-N-acetyl-beta-muramate + ATP + H2O = N-acetyl-D-muramate 6-phosphate + ADP + H(+) [RHEA:24952]
